# Ascorbate and aldarate metabolism - Defluviicoccus sp. SSA4
KEGG pathway dex00053
Organism: Defluviicoccus sp. SSA4 (Prokaryotes > Bacteria > Alphaproteobacteria > Defluviicoccus)
Derived from the reference map by orthology, which does not show that the pathway is active here.
Class: Metabolism > Carbohydrate metabolism

[UDP-GlcA/GalA biosynthesis, UDP-Glc => UDP-GlcA => UDP-GalA (module M00999, complete in this genome)]
(1) UDP-glucose => UDP-glucuronate. UDP-glucose + H2O + 2 NAD+ <=> UDP-glucuronate + 2 NADH + 2 H+ (R00286, EC 1.1.1.22). Catalysed by UDPglucose 6-dehydrogenase: HWD60_08505.
(2) UDP-glucuronate <=> UDP-D-galacturonate (R01385, EC 5.1.3.6). Catalysed by UDP-glucuronate 4-epimerase: HWD60_10560.

[Further reactions]
  L-Gulonate <=> L-Gulono-1,4-lactone. L-Gulono-1,4-lactone + H2O <=> L-Gulonate (R02933, EC 3.1.1.17). Catalysed by gluconolactonase: HWD60_15420.

[Modules complete in this genome]
  UDP-GlcA/GalA biosynthesis, UDP-Glc => UDP-GlcA => UDP-GalA (M00999)
